Oxidative phosphorylation in Aspergillus eucalypticola CBS 122712

Class: Energy metabolism. Proteins placed by automatic annotation (unreviewed entries).

Other members. Genes: BO83DRAFT_324212 (A0A317UPP4), BO83DRAFT_344412 (A0A317UXE1), BO83DRAFT_410489 (A0A317UZ55), BO83DRAFT_426453 (A0A317VP67)
